Pathway: Arginine and proline metabolism - Prodigiosinella confusarubida ATCC 39006
KEGG pathway serq00330
Organism: Prodigiosinella confusarubida ATCC 39006 (Prokaryotes > Bacteria > Enterobacteria > Prodigiosinella)
Genes are placed on KEGG's reference pathway by orthology. The organism may not use every step.
Class: Metabolism > Amino acid metabolism

Arginine succinyltransferase pathway, arginine => glutamate (module M00879, complete in this genome):
1. L-Arginine => N2-Succinyl-L-arginine. Succinyl-CoA + L-Arginine <=> CoA + N2-Succinyl-L-arginine (R00832, EC 2.3.1.109). Catalysed by arginine N-succinyltransferase: CWC46_04525.
2. N2-Succinyl-L-arginine => N2-Succinyl-L-ornithine. N2-Succinyl-L-arginine + 2 H2O <=> N2-Succinyl-L-ornithine + CO2 + 2 Ammonia (R04189, EC 3.5.3.23). Catalysed by succinylarginine dihydrolase: astB (CWC46_04535).
3. N2-Succinyl-L-ornithine => N-Succinyl-L-glutamate 5-semialdehyde. N2-Succinyl-L-ornithine + 2-Oxoglutarate <=> N-Succinyl-L-glutamate 5-semialdehyde + L-Glutamate (R04217, EC 2.6.1.81). Catalysed by succinylornithine aminotransferase: CWC46_04520.
4. N-Succinyl-L-glutamate 5-semialdehyde => N-Succinyl-L-glutamate. N-Succinyl-L-glutamate 5-semialdehyde + NAD+ + H2O <=> N-Succinyl-L-glutamate + NADH + H+ (R05049, EC 1.2.1.71). Catalysed by succinylglutamic semialdehyde dehydrogenase: astD (CWC46_04530).
5. N-Succinyl-L-glutamate => L-Glutamate. N-Succinyl-L-glutamate + H2O <=> L-Glutamate + Succinate (R00411, EC 3.5.1.96). Catalysed by succinylglutamate desuccinylase: astE (CWC46_04540).

Proline biosynthesis, glutamate => proline (module M00015, complete in this genome):
1. L-Glutamate => L-Glutamyl 5-phosphate. ATP + L-Glutamate <=> ADP + L-Glutamyl 5-phosphate (R00239, EC 2.7.2.11). Catalysed by glutamate 5-kinase: CWC46_07670.
2. L-Glutamyl 5-phosphate => L-Glutamate 5-semialdehyde. L-Glutamate 5-semialdehyde + Orthophosphate + NADP+ <=> L-Glutamyl 5-phosphate + NADPH + H+ (R03313, EC 1.2.1.41). Catalysed by glutamate-5-semialdehyde dehydrogenase: proA (CWC46_07675).
3. L-Glutamate 5-semialdehyde <=> (S)-1-Pyrroline-5-carboxylate. L-Glutamate 5-semialdehyde <=> (S)-1-Pyrroline-5-carboxylate + H2O (R03314). Non-enzymatic.
4. (S)-1-Pyrroline-5-carboxylate <=> L-Proline. L-Proline + NADP+ <=> (S)-1-Pyrroline-5-carboxylate + NADPH + H+ (R01251, EC 1.5.1.2). Catalysed by pyrroline-5-carboxylate reductase: CWC46_22485, CWC46_06950.

Proline degradation, proline => glutamate (module M00970, complete in this genome):
1. L-Proline => (S)-1-Pyrroline-5-carboxylate. L-Proline + Quinone <=> (S)-1-Pyrroline-5-carboxylate + Hydroquinone (R01253, EC 1.5.5.2). Catalysed by RHH-type transcriptional regulator, proline utilization regulon repressor / proline dehydrogenase / delta 1-pyrroline-5-carboxylate dehydrogenase: putA (CWC46_03770).
2. (S)-1-Pyrroline-5-carboxylate <=> L-Glutamate 5-semialdehyde. L-Glutamate 5-semialdehyde <=> (S)-1-Pyrroline-5-carboxylate + H2O (R03314). Non-enzymatic.
3. L-Glutamate 5-semialdehyde => L-Glutamate. L-Glutamate 5-semialdehyde + NADP+ + H2O <=> L-Glutamate + NADPH + H+ (R13148, EC 1.2.1.88). Catalysed by RHH-type transcriptional regulator, proline utilization regulon repressor / proline dehydrogenase / delta 1-pyrroline-5-carboxylate dehydrogenase: putA.

Polyamine biosynthesis, arginine => agmatine => putrescine => spermidine (module M00133, partly present):
1. L-Arginine => Agmatine. L-Arginine <=> Agmatine + CO2 (R00566, EC 4.1.1.19). Catalysed by arginine decarboxylase: CWC46_05665.
2. Agmatine => Putrescine. Reaction R01157. No gene is listed for this step.
3. New starting compound: S-Adenosyl-L-methionine => S-Adenosylmethioninamine. S-Adenosyl-L-methionine + H+ <=> S-Adenosylmethioninamine + CO2 (R00178, EC 4.1.1.50). Catalysed by S-adenosylmethionine decarboxylase: CWC46_08555.
4. S-Adenosylmethioninamine + Putrescine => Spermidine. S-Adenosylmethioninamine + Putrescine <=> 5'-Methylthioadenosine + Spermidine (R01920, EC 2.5.1.16). Catalysed by spermidine synthase: CWC46_08560.

Further reactions:
  N4-Acetylaminobutanal => 4-Acetamidobutanoate. N4-Acetylaminobutanal + NAD+ + H2O <=> 4-Acetamidobutanoate + NADH + H+ (R05050, EC 1.2.1.3). Catalysed by aldehyde dehydrogenase (NAD+): CWC46_09200, CWC46_17115, CWC46_22080.
  gamma-L-Glutamylputrescine => gamma-Glutamyl-gamma-aminobutyraldehyde. gamma-L-Glutamylputrescine + H2O + Oxygen <=> gamma-Glutamyl-gamma-aminobutyraldehyde + Ammonia + Hydrogen peroxide (R07415, EC 1.4.3.-). Catalysed by gamma-glutamylputrescine oxidase: CWC46_21215.
  (S)-1-Pyrroline-5-carboxylate <=> L-Proline. L-Proline + NAD+ <=> (S)-1-Pyrroline-5-carboxylate + NADH + H+ (R01248, EC 1.5.1.2). Catalysed by pyrroline-5-carboxylate reductase: CWC46_22485, CWC46_06950.
  L-Ornithine => Putrescine. L-Ornithine <=> Putrescine + CO2 (R00670, EC 4.1.1.17). Catalysed by ornithine decarboxylase: CWC46_19755, speF (CWC46_16980).
  4-Guanidinobutanamide => 4-Guanidinobutanoate. 4-Guanidinobutanamide + H2O <=> 4-Guanidinobutanoate + Ammonia (R03180, EC 3.5.1.4). Catalysed by amidase: CWC46_01185, CWC46_07060.
  Agmatine => N-Carbamoylputrescine. Agmatine + H2O <=> N-Carbamoylputrescine + Ammonia (R01416, EC 3.5.3.12). Catalysed by agmatine deiminase: aguA (CWC46_03495).
  N-Carbamoylputrescine => Putrescine. N-Carbamoylputrescine + H2O <=> Putrescine + CO2 + Ammonia (R01152, EC 3.5.1.53). Catalysed by N-carbamoylputrescine amidase: aguB (CWC46_03490).
  4-Aminobutyraldehyde => 4-Aminobutanoate. 4-Aminobutyraldehyde + NADP+ + H2O <=> 4-Aminobutanoate + NADPH + H+ (R01986, EC 1.2.1.3). Catalysed by aldehyde dehydrogenase (NAD+): CWC46_09200, CWC46_17115, CWC46_22080.
  4-Aminobutyraldehyde => 4-Aminobutanoate. 4-Aminobutyraldehyde + NAD+ + H2O <=> 4-Aminobutanoate + NADH + H+ (R02549, EC 1.2.1.19, 1.2.1.3). Catalysed by aldehyde dehydrogenase (NAD+): CWC46_09200, CWC46_17115, CWC46_22080; aminobutyraldehyde dehydrogenase: patD (CWC46_17230), CWC46_21835, CWC46_21860.
  Putrescine => 4-Aminobutyraldehyde. Putrescine + 2-Oxoglutarate <=> 4-Aminobutyraldehyde + L-Glutamate (R01155, EC 2.6.1.82). Catalysed by putrescine aminotransferase: ygjG (CWC46_17225).
  Creatinine <=> Creatine. Creatinine + H2O <=> Creatine (R01884, EC 3.5.2.10). Catalysed by creatinine amidohydrolase: CWC46_06735.
  Creatinine => N-Methylhydantoin. Creatinine + H2O <=> N-Methylhydantoin + Ammonia (R02922, EC 3.5.4.21). Catalysed by cytosine/creatinine deaminase: CWC46_06745, CWC46_06965.
  L-Glutamate 5-semialdehyde => L-Glutamate. L-Glutamate 5-semialdehyde + NAD+ + H2O <=> L-Glutamate + NADH + H+ (R00245, EC 1.2.1.88). Catalysed by RHH-type transcriptional regulator, proline utilization regulon repressor / proline dehydrogenase / delta 1-pyrroline-5-carboxylate dehydrogenase: putA.
  (S)-1-Pyrroline-5-carboxylate => L-Glutamate. (S)-1-Pyrroline-5-carboxylate + NAD+ + 2 H2O <=> L-Glutamate + NADH + H+ (R00707, EC 1.2.1.88). Catalysed by RHH-type transcriptional regulator, proline utilization regulon repressor / proline dehydrogenase / delta 1-pyrroline-5-carboxylate dehydrogenase: putA.
  L-1-Pyrroline-3-hydroxy-5-carboxylate => Hydroxyproline. Hydroxyproline + NAD+ <=> L-1-Pyrroline-3-hydroxy-5-carboxylate + NADH + H+ (R03291, EC 1.5.1.2). Catalysed by pyrroline-5-carboxylate reductase: CWC46_22485, CWC46_06950.
  L-1-Pyrroline-3-hydroxy-5-carboxylate => Hydroxyproline. Hydroxyproline + NADP+ <=> L-1-Pyrroline-3-hydroxy-5-carboxylate + NADPH + H+ (R03293, EC 1.5.1.2). Catalysed by pyrroline-5-carboxylate reductase: CWC46_22485, CWC46_06950.
  L-4-Hydroxyglutamate semialdehyde => L-erythro-4-Hydroxyglutamate. L-erythro-4-Hydroxyglutamate + NADH + H+ <=> L-4-Hydroxyglutamate semialdehyde + NAD+ + H2O (R05051, EC 1.2.1.88). Catalysed by RHH-type transcriptional regulator, proline utilization regulon repressor / proline dehydrogenase / delta 1-pyrroline-5-carboxylate dehydrogenase: putA.
  L-erythro-4-Hydroxyglutamate => (4R)-4-Hydroxy-2-oxoglutarate. L-erythro-4-Hydroxyglutamate + 2-Oxoglutarate <=> (4R)-4-Hydroxy-2-oxoglutarate + L-Glutamate (R05052, EC 2.6.1.1). Catalysed by aspartate aminotransferase: CWC46_15040, CWC46_03450; aspartate aminotransferase: CWC46_11975.
  L-erythro-4-Hydroxyglutamate => (4R)-4-Hydroxy-2-oxoglutarate. D-Aspartate + (4R)-4-Hydroxy-2-oxoglutarate <=> Oxaloacetate + L-erythro-4-Hydroxyglutamate (R05053, EC 2.6.1.21). Catalysed by D-alanine transaminase: CWC46_09975.
  L-1-Pyrroline-3-hydroxy-5-carboxylate => L-erythro-4-Hydroxyglutamate. L-1-Pyrroline-3-hydroxy-5-carboxylate + NAD+ + 2 H2O <=> L-erythro-4-Hydroxyglutamate + NADH + H+ (R04444, EC 1.2.1.88). Catalysed by RHH-type transcriptional regulator, proline utilization regulon repressor / proline dehydrogenase / delta 1-pyrroline-5-carboxylate dehydrogenase: putA.
  L-1-Pyrroline-3-hydroxy-5-carboxylate => L-erythro-4-Hydroxyglutamate. L-1-Pyrroline-3-hydroxy-5-carboxylate + NADP+ + 2 H2O <=> L-erythro-4-Hydroxyglutamate + NADPH + H+ (R04445, EC 1.2.1.88). Catalysed by RHH-type transcriptional regulator, proline utilization regulon repressor / proline dehydrogenase / delta 1-pyrroline-5-carboxylate dehydrogenase: putA.

Compounds on the reference map, across all species:
Peptide; S-Adenosyl-L-methionine; Pyruvate; L-Glutamate; Glyoxylate; L-Arginine; L-Ornithine; Urea; Putrescine; L-Proline; Agmatine; Sarcosine; p-Coumaroyl-CoA; Creatine; Spermidine; 4-Aminobutanoate; Feruloyl-CoA; 5-Aminopentanoate; N-Carbamoylputrescine; L-Aspartate 4-semialdehyde; Nitric oxide; 4-Aminobutyraldehyde; Guanidinoacetate; Spermine; D-Proline; Creatinine; Homocarnosine; 1,3-Diaminopropane; 4-Guanidinobutanoate; N-Carbamoylsarcosine; 5-Amino-2-oxopentanoic acid; S-Adenosylmethioninamine; Hydroxyproline; L-Glutamate 5-semialdehyde; N-Acetyl-L-glutamate 5-semialdehyde; Nopaline; Phosphocreatine; N-Methylhydantoin; 4-Guanidinobutanal; N-Acetylputrescine; 4-Acetamidobutanoate; 4-Guanidinobutanamide; Phosphoguanidinoacetate; L-Glutamyl 5-phosphate; N2-Succinyl-L-arginine; Norspermidine; N2-Succinyl-L-ornithine; 1-Pyrroline-2-carboxylate; 5-Guanidino-2-oxopentanoate; (S)-1-Pyrroline-5-carboxylate; Octopine; L-1-Pyrroline-3-hydroxy-5-carboxylate; trans-3-Hydroxy-L-proline; N-Succinyl-L-glutamate; N-Succinyl-L-glutamate 5-semialdehyde; N(omega)-Hydroxyarginine; N4-Acetylaminobutanal; L-4-Hydroxyglutamate semialdehyde; L-Arginine phosphate; (4R)-4-Hydroxy-2-oxoglutarate; L-erythro-4-Hydroxyglutamate; Feruloylputrescine; gamma-L-Glutamylputrescine; gamma-Glutamyl-gamma-aminobutyraldehyde; 4-(L-gamma-Glutamylamino)butanoate; Carboxyspermidine; Carboxynorspermidine; p-Coumaroylputrescine; cis-3-Hydroxy-L-proline; N1-(3-Aminopropyl)agmatine; N1-[(S)-3-amino-3-carboxypropyl]agmatine

Modules complete in this genome:
  Proline biosynthesis, glutamate => proline (M00015)
  Arginine succinyltransferase pathway, arginine => glutamate (M00879)
  Proline degradation, proline => glutamate (M00970)

Related pathways:
  Citrate cycle (TCA cycle); Arginine biosynthesis; Alanine, aspartate and glutamate metabolism; Glycine, serine and threonine metabolism; Cysteine and methionine metabolism; Lysine degradation; beta-Alanine metabolism; D-Amino acid metabolism; Glutathione metabolism; Glyoxylate and dicarboxylate metabolism; Butanoate metabolism; Pantothenate and CoA biosynthesis
